A KEGG organism pathway
Organism: Pseudomonas monteilii SB3078 (Prokaryotes > Bacteria > other Gammaproteobacteria > Pseudomonas)
Genes are placed on KEGG's reference pathway by orthology. The organism may not use every step.

[Reactions]
* L-4-Hydroxyphenylglycine + L-Arginine + L-Serine => Nocardicin G. 5 ATP + 3 L-4-Hydroxyphenylglycine + L-Arginine + L-Serine + H2O <=> 5 AMP + 5 Diphosphate + Nocardicin G + L-4-Hydroxyphenylglycyl-L-arginine (R10880). Catalysed by MbtH protein: X969_15710.
* L-Aspartate => 4-Phospho-L-aspartate. ATP + L-Aspartate <=> ADP + 4-Phospho-L-aspartate (R00480, EC 2.7.2.4). Catalysed by aspartate kinase: X969_18375.
* Sulfate => Adenylyl sulfate. ATP + Sulfate <=> Diphosphate + Adenylyl sulfate (R00529, EC 2.7.7.4). Catalysed by bifunctional enzyme CysN/CysC: X969_21605; sulfate adenylyltransferase subunit 2: X969_21610.
* Pyruvate + L-Aspartate 4-semialdehyde => (2S,4S)-4-Hydroxy-2,3,4,5-tetrahydrodipicolinate. L-Aspartate 4-semialdehyde + Pyruvate <=> (2S,4S)-4-Hydroxy-2,3,4,5-tetrahydrodipicolinate + H2O (R10147, EC 4.3.3.7). Catalysed by 4-hydroxy-tetrahydrodipicolinate synthase: X969_06190, X969_19445, X969_09195.
* (2S,4S)-4-Hydroxy-2,3,4,5-tetrahydrodipicolinate => 2,3,4,5-Tetrahydrodipicolinate. 2,3,4,5-Tetrahydrodipicolinate + NAD+ + H2O <=> (2S,4S)-4-Hydroxy-2,3,4,5-tetrahydrodipicolinate + NADH + H+ (R04198, EC 1.17.1.8). Catalysed by 4-hydroxy-tetrahydrodipicolinate reductase: X969_22560.
* (2S,4S)-4-Hydroxy-2,3,4,5-tetrahydrodipicolinate => 2,3,4,5-Tetrahydrodipicolinate. 2,3,4,5-Tetrahydrodipicolinate + NADP+ + H2O <=> (2S,4S)-4-Hydroxy-2,3,4,5-tetrahydrodipicolinate + NADPH + H+ (R04199, EC 1.17.1.8). Catalysed by 4-hydroxy-tetrahydrodipicolinate reductase: X969_22560.

[Other genes on the map]
* X969_05895: aspartate-semialdehyde dehydrogenase [K00133; EC 1.2.1.11]

Name of this pathway: Monobactam biosynthesis - Pseudomonas monteilii SB3078
KEGG pathway pmon00261
Class: Metabolism > Biosynthesis of other secondary metabolites
